EMBL GEMs Cupriavidus basilensis 4G11: Glycine, serine, alanine, and threonine metabolism
Organism: Cupriavidus basilensis 4G11
4 reactions and 4 genes.
The model file names no subsystems; reactions are grouped by the subsystem or pathway that their identifiers have in BiGG, VMH, KEGG or MetaCyc, so a group may be only a fragment of its pathway.

reaction | equation | compartment | EC | gene rule | PMID
Glycine C acetyltransferase  irreversible | L-2-Amino-3-oxobutanoate + CoA -> Acetyl-CoA + Glycine | cytosol | 2.3.1.37 | WP_043353257.1 | -
HSDx | L-Homoserine + NAD+ <-> L-Aspartate 4-semialdehyde + H+ + NADH | cytosol | 1.1.1.3 | WP_043347219.1 | -
L-allo-Threonine Aldolase | L-Allo-threonine -> Acetaldehyde + Glycine | cytosol | 4.1.2.5 | WP_043348351.1 or WP_043348535.1 | -
Threonine aldolase | L-Threonine -> Acetaldehyde + Glycine | cytosol | 4.1.2.5 | WP_043348351.1 or WP_043348535.1 | -

Genes: WP_043353257.1, WP_043347219.1, WP_043348351.1, WP_043348535.1